Pathway: Biotin metabolism - Cavenderia fasciculata (cellular slime mold)
KEGG pathway dfa00780
Organism: Cavenderia fasciculata (cellular slime mold) (Eukaryotes > Protists > Amoebozoa > Dictyostelia)
Derived from the reference map by orthology, which does not show that the pathway is active here.
Class: Metabolism > Metabolism of cofactors and vitamins

[Reactions]
- Malonyl-[acp] methyl ester => 3-Ketoglutaryl-[acp] methyl ester. Malonyl-[acp] methyl ester + Malonyl-[acyl-carrier protein] <=> 3-Ketoglutaryl-[acp] methyl ester + CO2 + Acyl-carrier protein (R10115, EC 2.3.1.179). Catalysed by 3-oxoacyl-[acyl-carrier-protein] synthase II: DFA_11318.
- Glutaryl-[acp] methyl ester => 3-Ketopimeloyl-[acp] methyl ester. Glutaryl-[acp] methyl ester + Malonyl-[acyl-carrier protein] <=> 3-Ketopimeloyl-[acp] methyl ester + CO2 + Acyl-carrier protein (R10119, EC 2.3.1.179). Catalysed by 3-oxoacyl-[acyl-carrier-protein] synthase II: DFA_11318.
- Biotin => Biotinyl-5'-AMP. ATP + Biotin <=> Diphosphate + Biotinyl-5'-AMP (R01074, EC 6.3.4.10, 6.3.4.11, 6.3.4.15, 6.3.4.9). Catalysed by biotin---protein ligase: hlcs3 (DFA_05534).
- Biotinyl-5'-AMP => Holo-[carboxylase]. Biotinyl-5'-AMP + Apo-[carboxylase] <=> AMP + Holo-[carboxylase] (R05145, EC 6.3.4.10, 6.3.4.11, 6.3.4.15, 6.3.4.9). Catalysed by biotin---protein ligase: hlcs3.
